Wybutosine-tRNA(Phe) biosynthesis in Fundulus heteroclitus

Class: tRNA modification. Proteins placed by automatic annotation (unreviewed entries).

Member: tRNA 4-demethylwyosine synthase (AdoMet-dependent) (EC 4.1.3.44). Genes: ENSFHEG00000020824.1 (A0A3Q2PZH5)
  N(1)-methylguanosine(37) in tRNA(Phe) + pyruvate + S-adenosyl-L-methionine = 4-demethylwyosine(37) in tRNA(Phe) + 5'-deoxyadenosine + L-methionine + CO2 + H2O [RHEA:36347]
Member: tRNA(Phe) 7-[(3-amino-3-carboxypropyl)-4-demethylwyosine(37)-N(4)]-methyltransferase (EC 2.1.1.282). Genes: ENSFHEG00000001347.1 (A0A3Q2Q6D8)
  4-demethyl-7-[(3S)-3-amino-3-carboxypropyl]wyosine(37) in tRNA(Phe) + S-adenosyl-L-methionine = 7-[(3S)-3-amino-3-carboxypropyl]wyosine(37) in tRNA(Phe) + S-adenosyl-L-homocysteine + H(+) [RHEA:36635]
Member: tRNA(Phe) [7-(3-amino-3-carboxypropyl)wyosine(37)-O]-methyltransferase (EC 2.1.1.290); tRNA(Phe) {7-[3-amino-3-(methoxycarbonyl)propyl]wyosine(37)-N}-methoxycarbonyltransferase (EC 2.3.1.231). Genes: ENSFHEG00000001732.1 (A0A3Q2NPP0)
  7-[(3S)-3-amino-3-carboxypropyl]wyosine(37) in tRNA(Phe) + S-adenosyl-L-methionine = 7-[(3S)-(3-amino-3-methoxycarbonyl)propyl]wyosine(37) in tRNA(Phe) + S-adenosyl-L-homocysteine [RHEA:36903]
  7-[(3S)-(3-amino-3-methoxycarbonyl)propyl]wyosine(37) in tRNA(Phe) + S-adenosyl-L-methionine + CO2 = wybutosine(37) in tRNA(Phe) + S-adenosyl-L-homocysteine + 2 H(+) [RHEA:37119]
